Pathway: Virion - Adenovirus - Eptesicus fuscus (big brown bat)
KEGG pathway efus03267
Organism: Eptesicus fuscus (big brown bat) (Eukaryotes > Animals > Mammals > Chiroptera)
The steps and any description are KEGG's general ones. This genome's genes are matched to them by orthology.
Class: Genetic Information Processing > Information processing in viruses

Genes:
103290139: membrane cofactor protein isoform X1 [K04007]
103290140: membrane cofactor protein-like isoform X1 [K04007]
103304228: membrane cofactor protein-like isoform X2 [K04007]
103304231: membrane cofactor protein-like [K04007]
114229506: membrane cofactor protein-like [K04007]
114229821: membrane cofactor protein-like [K04007]
129147856: membrane cofactor protein-like [K04007]
129147905: membrane cofactor protein-like isoform X1 [K04007]
129147915: membrane cofactor protein-like [K04007]
129147979: membrane cofactor protein-like isoform X1 [K04007]
129148021: membrane cofactor protein-like [K04007]
CD80 (114233410): T-lymphocyte activation antigen CD80 [K05412]
CD86 (103290800): T-lymphocyte activation antigen CD86 isoform X8 [K05413]
CXADR (103289741): coxsackievirus and adenovirus receptor isoform X1 [K06788]
